Pathway: O-Antigen repeat unit biosynthesis - Actinobaculum sp. 313
KEGG pathway actt00542
Organism: Actinobaculum sp. 313 (Prokaryotes > Bacteria > Actinomycetota > Actinobaculum)
Genes are placed on KEGG's reference pathway by orthology. The organism may not use every step.
Class: Metabolism > Glycan biosynthesis and metabolism

[Genes]
- DDD63_09230: undecaprenyl-phosphate alpha-N-acetylglucosaminyl 1-phosphate transferase [K02851; EC 2.7.8.33, 2.7.8.35]
